Organism: Panicum miliaceum. Proteins placed by automatic annotation (unreviewed entries).

Sub-pathway: AMP from adenine
Step 1 of 1: adenine phosphoribosyltransferase (EC 2.4.2.7). Genes: C2845_PM12G20400 (A0A3L6QLA4), C2845_PM12G11830 (A0A3L6QLQ8), C2845_PM06G32560 (A0A3L6R6I8), C2845_PM05G03180 (A0A3L6STK9)
  AMP + diphosphate = 5-phospho-alpha-D-ribose 1-diphosphate + adenine [RHEA:16609]

Sub-pathway: AMP from adenosine
Step 1 of 1: adenosine kinase (EC 2.7.1.20). Genes: C2845_PM16G13850 (A0A3L6PX48), C2845_PM15G14590 (A0A3L6Q6E0), C2845_PM12G20890 (A0A3L6QFQ4), C2845_PM12G11330 (A0A3L6QGV8), C2845_PM12G11310 (A0A3L6QI67)
  adenosine + ATP = AMP + ADP + H(+) [RHEA:20824]

Pathway: AMP biosynthesis via salvage pathway (purine metabolism) in Panicum miliaceum.
